DYRK1B
Organism: Homo sapiens

Predicted complexes listed under this subunit:
1. LZTS3, DYRK1B [hu.MAP3]
2. KNDC1, DYRK1B [hu.MAP3]
3. LZTS3, CEFIP, DYRK1B [hu.MAP3]
4. CEFIP, FAM53C, DYRK1B [hu.MAP2]
5. HNF1A, PCBD2, DYRK1B [CFinder, Compleat]